Organism: Lotus japonicus
Source: MapMan bin assignment (MapMan store resource 543)

Genes assigned to this bin (3):
- lotjagi6g1v0058600
- lotjagi4g1v0359300
- lotjagi1g1v0201900

MapMan bin: External stimuli response > salinity > gibberellin-abscisic acid signalling pathways crosstalk > transcription factor (DELLA)
Identifier: 26.6.2.1
Parent bin: External stimuli response > salinity > gibberellin-abscisic acid signalling pathways crosstalk
